MapMan bin: Protein modification > phosphorylation > TKL protein kinase superfamily > protein kinase (LRR-IX)
Species: Sorghum bicolor
Database: MapMan bin assignment (PLAZA 5.0)
Identifier: 18.4.1.9
Parent bin: Protein modification > phosphorylation > TKL protein kinase superfamily

Genes assigned to this bin (3):
- LOC8071847 (receptor-like kinase TMK4)
- LOC8155558 (receptor protein kinase TMK1)
- LOC8063373 (receptor protein kinase TMK1)
